Starch and sucrose metabolism in Shigella sonnei FDAARGOS 128
Subsystem of AGORA2 Shigella sonnei FDAARGOS 128, a genome-scale metabolic model of Shigella sonnei FDAARGOS 128, version 2.01. It holds 21 reactions and 16 genes.

1. Amylomaltase (maltotriose) (AMALT1), EC 2.4.1.25
   Maltose + maltotriose → D-glucose + Maltotetraose  (cytosol)
   Genes: Shigella_sonnei_FDAARGOS_128__.RAST.CDS.4964
   MetaNetX MNXR94163

2. Maltose phosphorylase (MLTP4), EC 2.4.1.8
   Maltose + phosphate ⇌ beta D-Glucose 1-phosphate + D-glucose  (cytosol)
   Genes: Shigella_sonnei_FDAARGOS_128__.RAST.CDS.1769 and Shigella_sonnei_FDAARGOS_128__.RAST.CDS.1769
   MetaNetX MNXR93724

3. alpha,alpha-Trehalose:orthophosphate beta-D-glucosyltransferase (TREGLUDR2), EC 2.4.1.64
   phosphate + Trehalose ⇌ beta D-Glucose 1-phosphate + D-glucose  (cytosol)
   Genes: Shigella_sonnei_FDAARGOS_128__.RAST.CDS.1769 and Shigella_sonnei_FDAARGOS_128__.RAST.CDS.1769
   MetaNetX MNXR93767

4. Amylomaltase (maltotetraose) (AMALT2), EC 2.4.1.25
   Maltose + Maltotetraose → D-glucose + maltopentaose  (cytosol)
   Genes: Shigella_sonnei_FDAARGOS_128__.RAST.CDS.4964
   MetaNetX MNXR94164

5. Amylomaltase (maltopentaose) (AMALT3), EC 2.4.1.25
   Maltose + maltopentaose → D-glucose + Maltohexaose  (cytosol)
   Genes: Shigella_sonnei_FDAARGOS_128__.RAST.CDS.4964
   MetaNetX MNXR94165

6. Amylomaltase (maltohexaose) (AMALT4), EC 2.4.1.25
   Maltose + Maltohexaose → D-glucose + maltoheptaose  (cytosol)
   Genes: Shigella_sonnei_FDAARGOS_128__.RAST.CDS.4964
   MetaNetX MNXR94166

7. Maltodextrin phosphorylase (maltoheptaose) (MLTP3), EC 2.4.1.1
   maltoheptaose + phosphate ⇌ D-Glucose 1-phosphate + Maltohexaose  (cytosol)
   Genes: Shigella_sonnei_FDAARGOS_128__.RAST.CDS.4963
   MetaNetX MNXR39736

8. Maltodextrin phosphorylase (maltopentaose) (MLTP1), EC 2.4.1.1
   maltopentaose + phosphate ⇌ D-Glucose 1-phosphate + Maltotetraose  (cytosol)
   Genes: Shigella_sonnei_FDAARGOS_128__.RAST.CDS.4963
   MetaNetX MNXR83380

9. Maltodextrin phosphorylase (maltohexaose) (MLTP2), EC 2.4.1.1
   Maltohexaose + phosphate ⇌ D-Glucose 1-phosphate + maltopentaose  (cytosol)
   Genes: Shigella_sonnei_FDAARGOS_128__.RAST.CDS.4963
   MetaNetX MNXR39735

10. 1,4-beta-D-Glucan glucohydrolase, reversible (BGLAr), EC 3.2.1.21
   cellobiose + H2O ⇌ 2 beta D-glucose  (cytosol)
   Genes: Shigella_sonnei_FDAARGOS_128__.RAST.CDS.1357
   MetaNetX MNXR14507

11. beta-fructofuranosidase (FFSD), EC 3.2.1.26
   H2O + Sucrose 6-phosphate → D-Fructose + D-Glucose 6-phosphate  (cytosol)
   MetaNetX MNXR82862

12. alpha,alpha-trehalose-phosphate synthase (UDP-forming) (TRE6PS), EC 2.4.1.15
   D-Glucose 6-phosphate + UDPglucose → H+ + alpha,alpha-Trehalose 6-phosphate + UDP  (cytosol)
   Genes: Shigella_sonnei_FDAARGOS_128__.RAST.CDS.2538
   MetaNetX MNXR69996

13. trehalose-6-phosphate hydrolase (TRE6PH), EC 3.2.1.93
   H2O + alpha,alpha-Trehalose 6-phosphate → D-Glucose 6-phosphate + D-glucose  (cytosol)
   Genes: Shigella_sonnei_FDAARGOS_128__.RAST.CDS.3994
   MetaNetX MNXR93690

14. trehalose-phosphatase (TRE6PP), EC 3.1.3.12
   H2O + alpha,alpha-Trehalose 6-phosphate → phosphate + Trehalose  (cytosol)
   Genes: Shigella_sonnei_FDAARGOS_128__.RAST.CDS.2539
   MetaNetX MNXR5121

15. Alpha, Alpha-Trehalase (TREH), EC 3.2.1.28
   H2O + Trehalose → 2 D-glucose  (cytosol)
   Genes: Shigella_sonnei_FDAARGOS_128__.RAST.CDS.4941
   KEGG R06103; MetaNetX MNXR95163

16. glycogen synthase (ADPGlc) (GLCS1), EC 2.4.1.21
   ADP alpha-D-glucoside(2-) → ADP + Glycogen + H+  (cytosol)
   Genes: Shigella_sonnei_FDAARGOS_128__.RAST.CDS.4822
   MetaNetX MNXR80378

17. glycogen phosphorylase (GLCP)
   Glycogen + phosphate → D-Glucose 1-phosphate  (cytosol)
   Genes: Shigella_sonnei_FDAARGOS_128__.RAST.CDS.4963 or Shigella_sonnei_FDAARGOS_128__.RAST.CDS.4823
   MetaNetX MNXR93939

18. Alpha-Glucosidase (MALT), EC 3.2.1.20
   H2O + Maltose → 2 D-glucose  (cytosol)
   Genes: Shigella_sonnei_FDAARGOS_128__.RAST.CDS.3006 or Shigella_sonnei_FDAARGOS_128__.RAST.CDS.3455
   KEGG R00028; MetaNetX MNXR101350

19. maltose-6-phosphate hydrolase (MALT6PH), EC 3.2.1.122
   H2O + Maltose 6-phosphate → D-Glucose 6-phosphate + D-glucose  (cytosol)
   Genes: Shigella_sonnei_FDAARGOS_128__.RAST.CDS.4863 or Shigella_sonnei_FDAARGOS_128__.RAST.CDS.4864
   MetaNetX MNXR93691

20. maltose O-acetyltransferase (MALTATr), EC 2.3.1.79
   Acetyl-CoA + Maltose ⇌ Acetyl-maltose + CoA  (cytosol)
   Genes: Shigella_sonnei_FDAARGOS_128__.RAST.CDS.3386
   MetaNetX MNXR3392

21. UDPglucose Pyrophosphohydrolase (UDPGP), EC 3.6.1.45, 3.6.1.8, 3.6.1.9
   H2O + UDPglucose → D-Glucose 1-phosphate + 2 H+ + UMP  (cytosol)
   Genes: Shigella_sonnei_FDAARGOS_128__.RAST.CDS.3363
   KEGG R00287; MetaNetX MNXR105070

Genes: Shigella_sonnei_FDAARGOS_128__.RAST.CDS.4964, Shigella_sonnei_FDAARGOS_128__.RAST.CDS.1357, Shigella_sonnei_FDAARGOS_128__.RAST.CDS.4963, Shigella_sonnei_FDAARGOS_128__.RAST.CDS.4823, Shigella_sonnei_FDAARGOS_128__.RAST.CDS.4822, Shigella_sonnei_FDAARGOS_128__.RAST.CDS.3006, Shigella_sonnei_FDAARGOS_128__.RAST.CDS.3455, Shigella_sonnei_FDAARGOS_128__.RAST.CDS.4863, Shigella_sonnei_FDAARGOS_128__.RAST.CDS.4864, Shigella_sonnei_FDAARGOS_128__.RAST.CDS.3386, Shigella_sonnei_FDAARGOS_128__.RAST.CDS.1769, Shigella_sonnei_FDAARGOS_128__.RAST.CDS.3994, Shigella_sonnei_FDAARGOS_128__.RAST.CDS.2539, Shigella_sonnei_FDAARGOS_128__.RAST.CDS.2538, Shigella_sonnei_FDAARGOS_128__.RAST.CDS.4941, Shigella_sonnei_FDAARGOS_128__.RAST.CDS.3363